A KEGG organism pathway
Organism: Algoriphagus sanaruensis (Prokaryotes > Bacteria > Bacteroidota > Algoriphagus)
The steps and any description are KEGG's general ones. This genome's genes are matched to them by orthology.

Reaction sequence 1 (genes listed for only part of it):
(1) D-Galactose <=> alpha-D-Galactose (R10619, EC 5.1.3.3). Catalysed by aldose 1-epimerase: AO498_00090.
(2) alpha-D-Galactose => alpha-D-Galactose 1-phosphate. ATP + alpha-D-Galactose <=> ADP + alpha-D-Galactose 1-phosphate (R01092, EC 2.7.1.6). Catalysed by galactokinase: AO498_15040.
(3) alpha-D-Galactose 1-phosphate + UDP-glucose <=> UDP-alpha-D-galactose + D-Glucose 1-phosphate. Reaction R00955. No gene is listed for this step.
(4) UDP-alpha-D-galactose <=> UDP-glucose. UDP-glucose <=> UDP-alpha-D-galactose (R00291, EC 5.1.3.2). Catalysed by UDP-glucose 4-epimerase: AO498_09565.

Further reactions:
D-Tagatose 6-phosphate <=> D-Tagatose 1,6-bisphosphate. D-Tagatose 6-phosphate + ATP <=> D-Tagatose 1,6-bisphosphate + ADP (R03236, EC 2.7.1.11). Catalysed by 6-phosphofructokinase 1: AO498_12455, AO498_13130; ATP-dependent phosphofructokinase / diphosphate-dependent phosphofructokinase: AO498_00560.
D-Tagatose 6-phosphate <=> D-Tagatose 1,6-bisphosphate. CTP + D-Tagatose 6-phosphate <=> CDP + D-Tagatose 1,6-bisphosphate (R03237, EC 2.7.1.11). Catalysed by 6-phosphofructokinase 1: AO498_12455, AO498_13130.
D-Tagatose 6-phosphate <=> D-Tagatose 1,6-bisphosphate. UTP + D-Tagatose 6-phosphate <=> UDP + D-Tagatose 1,6-bisphosphate (R03238, EC 2.7.1.11). Catalysed by 6-phosphofructokinase 1: AO498_12455, AO498_13130.
D-Tagatose 6-phosphate <=> D-Tagatose 1,6-bisphosphate. ITP + D-Tagatose 6-phosphate <=> IDP + D-Tagatose 1,6-bisphosphate (R03239, EC 2.7.1.11). Catalysed by 6-phosphofructokinase 1: AO498_12455, AO498_13130.
alpha-D-Glucose <=> alpha-D-Glucose 6-phosphate. ATP + alpha-D-Glucose <=> ADP + alpha-D-Glucose 6-phosphate (R01786, EC 2.7.1.2). Catalysed by glucokinase: AO498_06070, AO498_11300.
Sucrose => D-Glucose + D-Fructose. Sucrose + H2O <=> D-Fructose + D-Glucose (R00801, EC 3.2.1.20). Catalysed by alpha-glucosidase: AO498_12485.
D-Glucose 1-phosphate <=> alpha-D-Glucose 6-phosphate (R00959, EC 5.4.2.2). Catalysed by phosphoglucomutase: AO498_10755.

Name of this pathway: Galactose metabolism - Algoriphagus sanaruensis
KEGG pathway alm00052
Class: Metabolism > Carbohydrate metabolism
